A KEGG organism pathway
Organism: Prevotella dentalis (Prokaryotes > Bacteria > Bacteroidota > Prevotella)
The steps and any description are KEGG's general ones. This genome's genes are matched to them by orthology.

## Reaction sequence 1
(1) 3-Phospho-D-glycerate <=> 3-Phosphonooxypyruvate. 3-Phospho-D-glycerate + NAD+ <=> 3-Phosphonooxypyruvate + NADH + H+ (R01513, EC 1.1.1.95). Catalysed by D-3-phosphoglycerate dehydrogenase / 2-oxoglutarate reductase: Prede_0569.
(2) 3-Phosphonooxypyruvate <=> O-Phospho-L-serine. O-Phospho-L-serine + 2-Oxoglutarate <=> 3-Phosphonooxypyruvate + L-Glutamate (R04173, EC 2.6.1.52). Catalysed by phosphoserine aminotransferase: Prede_0570.
(3) O-Phospho-L-serine => L-Serine. O-Phospho-L-serine + H2O <=> L-Serine + Orthophosphate (R00582, EC 3.1.3.3). Catalysed by phosphoserine phosphatase: Prede_0517.

## Reaction sequence 2
(1) Glycine + Lipoylprotein <=> [Protein]-S8-aminomethyldihydrolipoyllysine + CO2 (R03425, EC 1.4.4.2). Catalysed by glycine cleavage system P protein (glycine dehydrogenase) subunit 1: Prede_1943; glycine cleavage system P protein (glycine dehydrogenase) subunit 2: Prede_1944.
(2) [Protein]-S8-aminomethyldihydrolipoyllysine + Tetrahydrofolate <=> Dihydrolipoylprotein + 5,10-Methylenetetrahydrofolate + Ammonia (R04125, EC 2.1.2.10). Catalysed by glycine cleavage system T protein (aminomethyltransferase): Prede_1941.
(3) Dihydrolipoylprotein => Lipoylprotein. Dihydrolipoylprotein + NAD+ <=> Lipoylprotein + NADH + H+ (R03815, EC 1.8.1.4). Catalysed by dihydrolipoyl dehydrogenase: Prede_1945.
(4) From the substrate of step 2: Glycine + Tetrahydrofolate => Ammonia + 5,10-Methylenetetrahydrofolate. Glycine + Tetrahydrofolate + NAD+ <=> 5,10-Methylenetetrahydrofolate + Ammonia + CO2 + NADH + H+ (R01221, EC 1.4.1.27). Catalysed by glycine cleavage system P protein (glycine dehydrogenase) subunit 1: Prede_1943; glycine cleavage system P protein (glycine dehydrogenase) subunit 2: Prede_1944; dihydrolipoyl dehydrogenase: Prede_1945; glycine cleavage system T protein (aminomethyltransferase): Prede_1941; glycine cleavage system H protein: Prede_1942.

## Reaction sequence 3 (genes listed for only part of it)
(1) L-Aspartate => 4-Phospho-L-aspartate. ATP + L-Aspartate <=> ADP + 4-Phospho-L-aspartate (R00480, EC 2.7.2.4). Catalysed by aspartate kinase: Prede_0596; bifunctional aspartokinase / homoserine dehydrogenase 1: Prede_2299.
(2) 4-Phospho-L-aspartate => L-Aspartate 4-semialdehyde. L-Aspartate 4-semialdehyde + Orthophosphate + NADP+ <=> 4-Phospho-L-aspartate + NADPH + H+ (R02291, EC 1.2.1.11). Catalysed by aspartate-semialdehyde dehydrogenase: Prede_1060.
(3) L-Aspartate 4-semialdehyde <=> L-Homoserine. L-Homoserine + NAD+ <=> L-Aspartate 4-semialdehyde + NADH + H+ (R01773, EC 1.1.1.3). Catalysed by bifunctional aspartokinase / homoserine dehydrogenase 1: Prede_2299. Alternatively: L-Homoserine + NADP+ <=> L-Aspartate 4-semialdehyde + NADPH + H+ (R01775, EC 1.1.1.3). Catalysed by bifunctional aspartokinase / homoserine dehydrogenase 1: Prede_2299.
(4) L-Homoserine => O-Phospho-L-homoserine. Reaction R01771. No gene is listed for this step.
(5) O-Phospho-L-homoserine => L-Threonine. O-Phospho-L-homoserine + H2O <=> L-Threonine + Orthophosphate (R01466, EC 4.2.3.1). Catalysed by threonine synthase: Prede_2297.

## Further reactions
  Glycine <=> L-Serine. 5,10-Methylenetetrahydrofolate + Glycine + H2O <=> Tetrahydrofolate + L-Serine (R00945, EC 2.1.2.1). Catalysed by glycine hydroxymethyltransferase: Prede_0759.
  L-Serine => Pyruvate. L-Serine <=> Pyruvate + Ammonia (R00220, EC 4.3.1.17). Catalysed by L-serine dehydratase: Prede_0918.
  L-Threonine <=> Glycine. L-Threonine <=> Glycine + Acetaldehyde (R00751, EC 4.1.2.48). Catalysed by threonine aldolase: Prede_0148.
  Glycine <=> L-Allothreonine. L-Allothreonine <=> Glycine + Acetaldehyde (R06171, EC 4.1.2.48). Catalysed by threonine aldolase: Prede_0148.
  L-Serine => Phosphatidylserine. CDP-diacylglycerol + L-Serine <=> CMP + Phosphatidylserine (R01800, EC 2.7.8.8). Catalysed by CDP-diacylglycerol---serine O-phosphatidyltransferase: Prede_0382.
  L-Serine => L-Tryptophan. L-Serine + Indoleglycerol phosphate <=> L-Tryptophan + D-Glyceraldehyde 3-phosphate + H2O (R02722, EC 4.2.1.20). Catalysed by tryptophan synthase alpha chain: Prede_2064; tryptophan synthase beta chain: Prede_2063; tryptophan synthase beta chain: Prede_0429.
  D-Glycerate <=> Hydroxypyruvate. D-Glycerate + NAD+ <=> Hydroxypyruvate + NADH + H+ (R01388, EC 1.1.1.29). Catalysed by glycerate dehydrogenase: Prede_0543.
  2-Phospho-D-glycerate <=> 3-Phospho-D-glycerate (R01518, EC 5.4.2.11, 5.4.2.12). Catalysed by 2,3-bisphosphoglycerate-independent phosphoglycerate mutase: Prede_0083; 2,3-bisphosphoglycerate-dependent phosphoglycerate mutase: Prede_0342; 2,3-bisphosphoglycerate-independent phosphoglycerate mutase: Prede_2298.

Name of this pathway: Glycine, serine and threonine metabolism - Prevotella dentalis
KEGG pathway pdt00260
Class: Metabolism > Amino acid metabolism

Serine is derived from 3-phospho-D-glycerate, an intermediate of glycolysis, and glycine is derived from serine. Threonine is an essential amino acid, which animals cannot synthesize. In bacteria and plants, threonine is derived from aspartate.

## Modules complete in this genome
  Serine biosynthesis, glycerate-3P => serine (M00020)
  Glycine cleavage system (M00621)
